One subsystem of EMBL GEMs Acinetobacter boissieri ANC 4422, a genome-scale metabolic model of Acinetobacter boissieri ANC 4422: 3 reactions and 1 gene.
The model file names no subsystems; reactions are grouped by the subsystem or pathway that their identifiers have in BiGG, VMH, KEGG or MetaCyc, so a group may be only a fragment of its pathway.

1. 5 deoxyribos 5 ylhomocysteinase, EC 4.4.1.21
   H2O + S-Ribosyl-L-homocysteine => L-Homocysteine + D-Ribose  (cytosol)

2. L methionine S oxide reductase  trdrd, EC 1.8.4.13, 1.8.4.14
   Reduced thioredoxin + L Methionine S oxide => H2O + L-Methionine + Oxidized thioredoxin  (cytosol)
   Genes: WP_092749862.1

3. L methionine S oxide reductase  H2O2
   Hydrogen peroxide + L-Methionine => H2O + L Methionine S oxide  (cytosol)
   Genes: WP_092749862.1

Subsystem: Amino acids and related molecules